Organism: Ruminococcus flavefaciens 007c. Proteins placed by automatic annotation (unreviewed entries).

Sub-pathway: prephenate from chorismate
Step 1 of 1: chorismate mutase (EC 5.4.99.5); prephenate dehydratase (EC 4.2.1.51). Genes: RF007C_14630 (W7UWS9)
  chorismate = prephenate [RHEA:13897]
  prephenate + H(+) = 3-phenylpyruvate + CO2 + H2O [RHEA:21648]

Pathway: prephenate biosynthesis (metabolic intermediate biosynthesis) in Ruminococcus flavefaciens 007c.
